Naumovozyma_castellii (Yeast-Species-GEMs, models): Citrate cycle (TCA cycle)
Organism: Naumovozyma castellii
32 reactions and 32 genes.

reaction | equation | compartment | EC | gene rule | PMID
r_0303: citrate to cis-aconitate(3-), cytoplasmic | citrate <-> cis-aconitate + H2O | cytoplasm | 4.2.1.3 | G0V6Q4_NAUCC or G0VG80_NAUCC | -
r_2305: cis-aconitate(3-) to isocitrate | cis-aconitate + H2O <-> isocitrate | cytoplasm | 4.2.1.3 | G0V6Q4_NAUCC or G0VG80_NAUCC | -
r_0659: isocitrate dehydrogenase (NADP) | isocitrate + NADP(+) -> 2-oxoglutarate + CO2 + NADPH | cytoplasm | 1.1.1.42 | G0V5S1_NAUCC or G0V7I2_NAUCC or G0VHE3_NAUCC | -
r_0452: fumarase, cytoplasmic | fumarate + H2O <-> (S)-malate | cytoplasm | 4.2.1.2 | G0VE52_NAUCC | -
r_0714: malate dehydrogenase, cytoplasmic | (S)-malate + NAD <-> H+ + NADH + oxaloacetate | cytoplasm | 1.1.1.37 | G0VD84_NAUCC | -
r_0884: phosphoenolpyruvate carboxykinase | ATP + oxaloacetate -> ADP + CO2 + phosphoenolpyruvate | cytoplasm | 4.1.1.49 | G0V5Y5_NAUCC | -
r_0501: glycine cleavage system | L-glycine + NAD + THF -> 5,10-methylenetetrahydrofolate + ammonium + CO2 + NADH | mitochondrion | 1.4.4.2, 1.8.1.4, 2.1.2.10 | G0V763_NAUCC and G0V801_NAUCC and NCAS0J00500 and G0VEH3_NAUCC | -
r_0661: isocitrate dehydrogenase (NADP+), peroxisomal | isocitrate + NADP(+) -> 2-oxoglutarate + CO2 + NADPH | peroxisome | 1.1.1.42 | G0V5S1_NAUCC or G0V7I2_NAUCC or G0VHE3_NAUCC | -
r_0668: itaconate-CoA ligase (ADP-forming) | ATP + CoA + itaconate <-> ADP + itaconyl-CoA + phosphate | mitochondrion | 6.2.1.5 | G0VG31_NAUCC and G0VJ61_NAUCC | -
r_0715: malate dehydrogenase, peroxisomal | (S)-malate + NAD <-> H+ + NADH + oxaloacetate | peroxisome | 1.1.1.37 | G0V668_NAUCC | -
r_0301: citrate synthase, peroxisomal | acetyl-CoA + H2O + oxaloacetate -> citrate + CoA + H+ | peroxisome | 2.3.3.16 | G0VDD3_NAUCC | -
r_0958: pyruvate carboxylase | ATP + bicarbonate + pyruvate -> ADP + H+ + oxaloacetate + phosphate | cytoplasm | 6.4.1.1 | G0VIY0_NAUCC or G0VIY1_NAUCC | -
r_0961: pyruvate dehydrogenase | CoA + NAD + pyruvate -> acetyl-CoA + CO2 + NADH | mitochondrion | 1.2.4.1, 1.8.1.4, 2.3.1.12 | G0VIX5_NAUCC and G0V9G1_NAUCC and NCAS0J00500 and G0V725_NAUCC and G0VIE2_NAUCC | -
r_0300: citrate synthase | acetyl-CoA + H2O + oxaloacetate -> citrate + CoA + H+ | mitochondrion | 2.3.3.1 | G0VDD3_NAUCC or G0VAN3_NAUCC | -
r_0302: citrate to cis-aconitate(3-) | citrate <-> cis-aconitate + H2O | mitochondrion | 4.2.1.3 | G0V6Q4_NAUCC or G0VG80_NAUCC | -
r_0280: cis-aconitate(3-) to isocitrate | cis-aconitate + H2O <-> isocitrate | mitochondrion | 4.2.1.3 | G0V6Q4_NAUCC or G0VG80_NAUCC | -
r_0658: isocitrate dehydrogenase (NAD+) | isocitrate + NAD -> 2-oxoglutarate + CO2 + NADH | mitochondrion | 1.1.1.41 | G0V9U6_NAUCC and G0VJ56_NAUCC | -
r_0832: oxoglutarate dehydrogenase (lipoamide) | 2-oxoglutarate + H+ + lipoamide -> CO2 + S(8)-succinyldihydrolipoamide | mitochondrion | 1.2.4.2, 1.8.1.4, 2.3.1.61 | G0VBW9_NAUCC and NCAS0J00500 and G0V9W9_NAUCC | -
r_0831: oxoglutarate dehydrogenase (dihydrolipoamide S-succinyltransferase) | CoA + S(8)-succinyldihydrolipoamide -> dihydrolipoamide + succinyl-CoA | mitochondrion | 1.2.4.2, 1.8.1.4, 2.3.1.61 | G0VBW9_NAUCC and NCAS0J00500 and G0V9W9_NAUCC | -
r_0505: glycine-cleavage complex (lipoamide) | dihydrolipoamide + NAD -> H+ + lipoamide + NADH | mitochondrion | 1.2.4.2, 1.4.4.2, 1.8.1.4, 2.1.2.10, 2.3.1.61 | (G0V763_NAUCC and G0V801_NAUCC and NCAS0J00500 and G0VEH3_NAUCC) or (G0VBW9_NAUCC and NCAS0J00500 and G0V9W9_NAUCC) | -
r_0504: glycine-cleavage complex (lipoamide) | H+ + L-glycine + lipoamide -> CO2 + S(8)-aminomethyldihydrolipoamide | mitochondrion | 1.4.4.2, 1.8.1.4, 2.1.2.10 | G0V763_NAUCC and G0V801_NAUCC and NCAS0J00500 and G0VEH3_NAUCC | -
r_0509: glycine-cleavage system (lipoamide) | S(8)-aminomethyldihydrolipoamide + THF -> 5,10-methylenetetrahydrofolate + ammonium + dihydrolipoamide | mitochondrion | 1.4.4.2, 1.8.1.4, 2.1.2.10 | G0V763_NAUCC and G0V801_NAUCC and NCAS0J00500 and G0VEH3_NAUCC | -
r_1022: succinate-CoA ligase (ADP-forming) | ADP + phosphate + succinyl-CoA -> ATP + CoA + succinate | mitochondrion | 6.2.1.5 | G0VG31_NAUCC and G0VJ61_NAUCC | -
r_1021: succinate dehydrogenase (ubiquinone-6) | succinate + ubiquinone-6 <-> fumarate + ubiquinol-6 | mitochondrion | 1.3.5.1 | G0VBS2_NAUCC and G0VGU5_NAUCC and G0V686_NAUCC and G0VDL6_NAUCC | -
r_0451: fumarase | fumarate + H2O <-> (S)-malate | mitochondrion | 4.2.1.2 | G0VE52_NAUCC | -
r_0713: malate dehydrogenase | (S)-malate + NAD <-> H+ + NADH + oxaloacetate | mitochondrion | 1.1.1.37 | G0VJG3_NAUCC | -
r_0028: 2-methylcitrate synthase | H2O + oxaloacetate + propionyl-CoA -> 2-methylcitrate + CoA + H+ | mitochondrion | 2.3.3.1 | G0VAN3_NAUCC | -
r_2131: isocitrate dehydrogenase | isocitrate + NADP(+) -> 2-oxoglutarate + CO2 + NADPH | mitochondrion | 1.1.1.42 | G0V5S1_NAUCC or G0V7I2_NAUCC or G0VHE3_NAUCC | -
r_1030: tetrahydrofolate aminomethyltransferase | 5,10-methenyl-THF + H2O -> 5-formyltetrahydrofolic acid + H+ | mitochondrion | 1.4.4.2, 1.8.1.4, 2.1.2.10 | G0V763_NAUCC and G0V801_NAUCC and NCAS0J00500 and G0VEH3_NAUCC | -
r_0506: glycine-cleavage complex (lipoylprotein) | H+ + L-glycine + lipoylprotein -> CO2 + S(8)-aminomethyldihydrolipoylprotein | mitochondrion | 1.4.4.2, 1.8.1.4, 2.1.2.10 | G0V763_NAUCC and G0V801_NAUCC and NCAS0J00500 and G0VEH3_NAUCC | -
r_0507: glycine-cleavage complex (lipoylprotein) | S(8)-aminomethyldihydrolipoylprotein + THF -> 5,10-methylenetetrahydrofolate + ammonium + dihydrolipoylprotein | mitochondrion | 1.4.4.2, 1.8.1.4, 2.1.2.10 | G0V763_NAUCC and G0V801_NAUCC and NCAS0J00500 and G0VEH3_NAUCC | -
r_0508: glycine-cleavage complex (lipoylprotein) | dihydrolipoylprotein + NAD -> H+ + lipoylprotein + NADH | mitochondrion | 1.4.4.2, 1.8.1.4, 2.1.2.10 | G0V763_NAUCC and G0V801_NAUCC and NCAS0J00500 and G0VEH3_NAUCC | -